Taylorella equigenitalis BA-219-8A-2018
=======================================

Carbohydrate-active enzymes of this genome, by CAZy family (locus or protein name [GenBank protein]).
Taxonomy ID: 29575
Lineage: cellular organisms; Bacteria; Pseudomonadati; Pseudomonadota; Betaproteobacteria; Burkholderiales; Alcaligenaceae; Taylorella
Glycoside Hydrolases (GH) in 7 proteins; GlycosylTransferases (GT) in 15 proteins; Carbohydrate Esterases (CE) in 1 proteins; Carbohydrate-Binding Modules (CBM) in 3 proteins

GH3 (1): P7C90_04285 (NagZ) [WFE02146.1]
GH23+CBM50+CBM50 (1): P7C90_06475 [WFE02550.1]
GH31 (1): P7C90_06030 [WFE02467.1]
GH102 (1): P7C90_01045 [WFE02974.1]
GH103 (1): P7C90_02580 [WFE03254.1]
GHnc (2): P7C90_04130 [WFE02116.1]; P7C90_03920 (MltG) [WFE02075.1]
GT1 (1): P7C90_02935 [WFE03320.1]
GT4 (3): P7C90_01875 [WFE03123.1]; P7C90_01915 [WFE03131.1]; P7C90_01895 [WFE03127.1]
GT9 (2): P7C90_00260 (WaaC) [WFE02819.1]; P7C90_04080 [WFE02106.1]
GT19 (1): P7C90_03860 (LpxB) [WFE02063.1]
GT28 (1): P7C90_06090 (MurG) [WFE02479.1]
GT30 (1): P7C90_00265 [WFE02820.1]
GT51 (1): P7C90_07070 [WFE02662.1]
GT104 (1): P7C90_02895 (EarP) [WFE03312.1]
GT119 (2): P7C90_00780 (RodA) [WFE02922.1]; P7C90_06095 (FtsW) [WFE02480.1]
GT121 (1): P7C90_05775 [WFE02423.1]
GTnc (1): P7C90_03475 [WFE03421.1]
CE11 (1): P7C90_06060 (LpxC) [WFE02473.1]
CBM50 (2): P7C90_04535 [WFE02194.1]; P7C90_01480 (LysM) [WFE03053.1]